Organism: Eucalyptus grandis
Source: MapMan bin assignment (PLAZA 5.0)

Genes assigned to this bin (1):
- LOC104443985 (DNA primase small subunit)

MapMan bin: Cell cycle organisation > DNA replication > elongation > DNA polymerase alpha complex > primase component POLA4
Identifier: 13.2.3.1.4
Parent bin: Cell cycle organisation > DNA replication > elongation > DNA polymerase alpha complex
